Transport, extracellular in Enterococcus faecalis ERR1203921 (part 2 of 2)
Subsystem of AGORA2 Enterococcus faecalis ERR1203921, a genome-scale metabolic model of Enterococcus faecalis ERR1203921, version 2.01. It holds 158 reactions and 161 genes.

reaction | equation | compartment | EC | gene rule | PMID
GLYLEUPEPT1tc: Transport of Glycylleucine by the Apical Pept1 Amino Acid Transporters | Glycylleucine [extracellular space] + H+ [extracellular space] => Glycylleucine [cytosol] + H+ [cytosol] | several | - | (ERR1203921.contigs.RAST.CDS.1050 or ERR1203921.contigs.RAST.CDS.462) or (ERR1203921.contigs.RAST.CDS.1048 or ERR1203921.contigs.RAST.CDS.464) or (ERR1203921.contigs.RAST.CDS.463 or ERR1203921.contigs.RAST.CDS.1051) or (ERR1203921.contigs.RAST.CDS.99 or ERR1203921.contigs.RAST.CDS.254 or ERR1203921.contigs.RAST.CDS.1047 or ERR1203921.contigs.RAST.CDS.2636 or ERR1203921.contigs.RAST.CDS.1716 or ERR1203921.contigs.RAST.CDS.623 or ERR1203921.contigs.RAST.CDS.1198 or ERR1203921.contigs.RAST.CDS.2514 or ERR1203921.contigs.RAST.CDS.2018 or ERR1203921.contigs.RAST.CDS.467 or ERR1203921.contigs.RAST.CDS.255 or ERR1203921.contigs.RAST.CDS.39 or ERR1203921.contigs.RAST.CDS.410) | -
GLYMETabc: Glycyl-L-methionine transport via ABC system | ATP [cytosol] + Glycyl-L-methionine [extracellular space] + H2O [cytosol] => ADP [cytosol] + Glycyl-L-methionine [cytosol] + H+ [cytosol] + phosphate [cytosol] | several | - | (ERR1203921.contigs.RAST.CDS.1050 or ERR1203921.contigs.RAST.CDS.462) or (ERR1203921.contigs.RAST.CDS.464 or ERR1203921.contigs.RAST.CDS.1048) or (ERR1203921.contigs.RAST.CDS.463 or ERR1203921.contigs.RAST.CDS.1051) or (ERR1203921.contigs.RAST.CDS.623 or ERR1203921.contigs.RAST.CDS.2514 or ERR1203921.contigs.RAST.CDS.2018 or ERR1203921.contigs.RAST.CDS.1198 or ERR1203921.contigs.RAST.CDS.1716 or ERR1203921.contigs.RAST.CDS.255 or ERR1203921.contigs.RAST.CDS.39 or ERR1203921.contigs.RAST.CDS.410 or ERR1203921.contigs.RAST.CDS.467 or ERR1203921.contigs.RAST.CDS.1047 or ERR1203921.contigs.RAST.CDS.99 or ERR1203921.contigs.RAST.CDS.254 or ERR1203921.contigs.RAST.CDS.2636) | -
GLYPHEabc: Glycyl-L-phenylalanine transport via ABC system | ATP [cytosol] + Glycylphenylalanine [extracellular space] + H2O [cytosol] => ADP [cytosol] + Glycylphenylalanine [cytosol] + H+ [cytosol] + phosphate [cytosol] | several | - | (ERR1203921.contigs.RAST.CDS.1050 or ERR1203921.contigs.RAST.CDS.462) or (ERR1203921.contigs.RAST.CDS.464 or ERR1203921.contigs.RAST.CDS.1048) or (ERR1203921.contigs.RAST.CDS.1051 or ERR1203921.contigs.RAST.CDS.463) or (ERR1203921.contigs.RAST.CDS.410 or ERR1203921.contigs.RAST.CDS.39 or ERR1203921.contigs.RAST.CDS.255 or ERR1203921.contigs.RAST.CDS.467 or ERR1203921.contigs.RAST.CDS.1198 or ERR1203921.contigs.RAST.CDS.2514 or ERR1203921.contigs.RAST.CDS.2018 or ERR1203921.contigs.RAST.CDS.623 or ERR1203921.contigs.RAST.CDS.1716 or ERR1203921.contigs.RAST.CDS.2636 or ERR1203921.contigs.RAST.CDS.1047 or ERR1203921.contigs.RAST.CDS.254 or ERR1203921.contigs.RAST.CDS.99) | -
GLYPROabc: Glycyl-L-proline transport via ABC system | ATP [cytosol] + Glycylproline [extracellular space] + H2O [cytosol] => ADP [cytosol] + Glycylproline [cytosol] + H+ [cytosol] + phosphate [cytosol] | several | - | (ERR1203921.contigs.RAST.CDS.1050 or ERR1203921.contigs.RAST.CDS.462) or (ERR1203921.contigs.RAST.CDS.1048 or ERR1203921.contigs.RAST.CDS.464) or (ERR1203921.contigs.RAST.CDS.1051 or ERR1203921.contigs.RAST.CDS.463) or (ERR1203921.contigs.RAST.CDS.2514 or ERR1203921.contigs.RAST.CDS.2018 or ERR1203921.contigs.RAST.CDS.1198 or ERR1203921.contigs.RAST.CDS.623 or ERR1203921.contigs.RAST.CDS.1716 or ERR1203921.contigs.RAST.CDS.410 or ERR1203921.contigs.RAST.CDS.255 or ERR1203921.contigs.RAST.CDS.39 or ERR1203921.contigs.RAST.CDS.467 or ERR1203921.contigs.RAST.CDS.1047 or ERR1203921.contigs.RAST.CDS.254 or ERR1203921.contigs.RAST.CDS.99 or ERR1203921.contigs.RAST.CDS.2636) | -
GLYTYRabc: Glycyl-L-tyrosine transport via ABC system | ATP [cytosol] + Glycyl-L-tyrosine [extracellular space] + H2O [cytosol] => ADP [cytosol] + Glycyl-L-tyrosine [cytosol] + H+ [cytosol] + phosphate [cytosol] | several | - | (ERR1203921.contigs.RAST.CDS.462 or ERR1203921.contigs.RAST.CDS.1050) or (ERR1203921.contigs.RAST.CDS.464 or ERR1203921.contigs.RAST.CDS.1048) or (ERR1203921.contigs.RAST.CDS.463 or ERR1203921.contigs.RAST.CDS.1051) or (ERR1203921.contigs.RAST.CDS.467 or ERR1203921.contigs.RAST.CDS.410 or ERR1203921.contigs.RAST.CDS.39 or ERR1203921.contigs.RAST.CDS.255 or ERR1203921.contigs.RAST.CDS.1716 or ERR1203921.contigs.RAST.CDS.2514 or ERR1203921.contigs.RAST.CDS.1198 or ERR1203921.contigs.RAST.CDS.2018 or ERR1203921.contigs.RAST.CDS.623 or ERR1203921.contigs.RAST.CDS.2636 or ERR1203921.contigs.RAST.CDS.254 or ERR1203921.contigs.RAST.CDS.99 or ERR1203921.contigs.RAST.CDS.1047) | -
GLYt2r: Glycine Reversible Transport via Proton Symport | Glycine [extracellular space] + H+ [extracellular space] <=> Glycine [cytosol] + H+ [cytosol] | several | - | - | -
GUAt2: guanine transport in via proton symport | Guanine [extracellular space] + H+ [extracellular space] => Guanine [cytosol] + H+ [cytosol] | several | - | - | -
H2Ot: H2O Transport via Diffusion | H2O [extracellular space] <=> H2O [cytosol] | several | - | - | -
HEMEti: Heme transport via ABC system | ATP [cytosol] + H2O [cytosol] + Protoheme [extracellular space] => ADP [cytosol] + H+ [cytosol] + Protoheme [cytosol] + phosphate [cytosol] | several | 3.6.3.41 | - | -
HG2abc: Mercury (Hg+2) ABC transporter | ATP [cytosol] + H2O [cytosol] + Hg2+ [cytosol] => ADP [cytosol] + H+ [cytosol] + Hg2+ [extracellular space] + phosphate [cytosol] | several | - | ERR1203921.contigs.RAST.CDS.669 or ERR1203921.contigs.RAST.CDS.1978 or ERR1203921.contigs.RAST.CDS.500 or ERR1203921.contigs.RAST.CDS.2422 | -
HISt2r: L-histidine reversible transport via proton symport | H+ [extracellular space] + L-histidine [extracellular space] <=> H+ [cytosol] + L-histidine [cytosol] | several | - | - | -
HYXNt: Hypoxanthine Transport | Hypoxanthine [extracellular space] <=> Hypoxanthine [cytosol] | several | - | ERR1203921.contigs.RAST.CDS.1691 or ERR1203921.contigs.RAST.CDS.162 | -
ILEt2r: L-isoleucine reversible transport via proton symport | H+ [extracellular space] + L-isoleucine [extracellular space] <=> H+ [cytosol] + L-isoleucine [cytosol] | several | - | ERR1203921.contigs.RAST.CDS.1870 | -
LCTSabc: lactose transport via ABC system (import) | ATP [cytosol] + H2O [cytosol] + Lactose [extracellular space] => ADP [cytosol] + H+ [cytosol] + Lactose [cytosol] + phosphate [cytosol] | several | - | - | -
LEUt2r: L-leucine reversible transport via proton symport | H+ [extracellular space] + L-leucine [extracellular space] <=> H+ [cytosol] + L-leucine [cytosol] | several | - | ERR1203921.contigs.RAST.CDS.1870 | -
LYSt2r: L-lysine reversible transport via proton symport | H+ [extracellular space] + L-lysine [extracellular space] <=> H+ [cytosol] + L-lysine [cytosol] | several | - | - | -
L_LACt2r: L-Lactate Reversible Transport via Proton Symport | H+ [extracellular space] + L-lactate [extracellular space] <=> H+ [cytosol] + L-lactate [cytosol] | several | - | - | -
MALTHXabc: maltohexaose transport via ABC system | ATP [cytosol] + H2O [cytosol] + Maltohexaose [extracellular space] => ADP [cytosol] + H+ [cytosol] + Maltohexaose [cytosol] + phosphate [cytosol] | several | - | ERR1203921.contigs.RAST.CDS.1795 or ERR1203921.contigs.RAST.CDS.1796 or ERR1203921.contigs.RAST.CDS.1794 | -
MALTTRabc: Maltotriose transport via ABC system | ATP [cytosol] + H2O [cytosol] + maltotriose [extracellular space] => ADP [cytosol] + H+ [cytosol] + maltotriose [cytosol] + phosphate [cytosol] | several | 3.6.3 | ERR1203921.contigs.RAST.CDS.1794 and unknown gene and ERR1203921.contigs.RAST.CDS.1796 and ERR1203921.contigs.RAST.CDS.1795 | -
MALTabc: maltose transport via ABC system | ATP [cytosol] + H2O [cytosol] + Maltose [extracellular space] => ADP [cytosol] + H+ [cytosol] + Maltose [cytosol] + phosphate [cytosol] | several | 3.6.3.19 | (ERR1203921.contigs.RAST.CDS.2654 and ERR1203921.contigs.RAST.CDS.2655 and ERR1203921.contigs.RAST.CDS.2653) or ERR1203921.contigs.RAST.CDS.2192 or (ERR1203921.contigs.RAST.CDS.1794 and ERR1203921.contigs.RAST.CDS.1795 and ERR1203921.contigs.RAST.CDS.1796) | -
MALTpts: maltose transport via PEP:Pyr PTS | Maltose [extracellular space] + Phosphoenolpyruvate [cytosol] => Maltose 6-phosphate [cytosol] + Pyruvate [cytosol] | several | - | ERR1203921.contigs.RAST.CDS.768 and (ERR1203921.contigs.RAST.CDS.2173 or ERR1203921.contigs.RAST.CDS.378) and (ERR1203921.contigs.RAST.CDS.378 or ERR1203921.contigs.RAST.CDS.2173) and unknown gene | -
MALt2r: L-malate reversible transport via proton symport | H+ [extracellular space] + L-malate [extracellular space] <=> H+ [cytosol] + L-malate [cytosol] | several | - | - | -
MANabc: mannose transport via ABC transporter | ATP [cytosol] + H2O [cytosol] + D-Mannose [extracellular space] => ADP [cytosol] + H+ [cytosol] + D-Mannose [cytosol] + phosphate [cytosol] | several | - | - | -
MANpts: D-mannose transport via PEP:Pyr PTS | D-Mannose [extracellular space] + Phosphoenolpyruvate [cytosol] => D-Mannose 6-phosphate [cytosol] + Pyruvate [cytosol] | several | - | (ERR1203921.contigs.RAST.CDS.2847 or ERR1203921.contigs.RAST.CDS.1157 or ERR1203921.contigs.RAST.CDS.373) or (unknown gene and (ERR1203921.contigs.RAST.CDS.1156 or ERR1203921.contigs.RAST.CDS.2846 or ERR1203921.contigs.RAST.CDS.372) and ERR1203921.contigs.RAST.CDS.768 and (ERR1203921.contigs.RAST.CDS.2844 or ERR1203921.contigs.RAST.CDS.371) and (ERR1203921.contigs.RAST.CDS.371 or ERR1203921.contigs.RAST.CDS.2242 or ERR1203921.contigs.RAST.CDS.2845 or ERR1203921.contigs.RAST.CDS.370)) | -
METALAabc: L-methionyl-L-alanine transport via ABC system | ATP [cytosol] + H2O [cytosol] + L-methionyl-L-alanine [extracellular space] => ADP [cytosol] + H+ [cytosol] + L-methionyl-L-alanine [cytosol] + phosphate [cytosol] | several | - | (ERR1203921.contigs.RAST.CDS.462 or ERR1203921.contigs.RAST.CDS.1050) or (ERR1203921.contigs.RAST.CDS.464 or ERR1203921.contigs.RAST.CDS.1048) or (ERR1203921.contigs.RAST.CDS.463 or ERR1203921.contigs.RAST.CDS.1051) or (ERR1203921.contigs.RAST.CDS.254 or ERR1203921.contigs.RAST.CDS.99 or ERR1203921.contigs.RAST.CDS.1047 or ERR1203921.contigs.RAST.CDS.2636 or ERR1203921.contigs.RAST.CDS.1716 or ERR1203921.contigs.RAST.CDS.1198 or ERR1203921.contigs.RAST.CDS.2514 or ERR1203921.contigs.RAST.CDS.2018 or ERR1203921.contigs.RAST.CDS.623 or ERR1203921.contigs.RAST.CDS.467 or ERR1203921.contigs.RAST.CDS.410 or ERR1203921.contigs.RAST.CDS.39 or ERR1203921.contigs.RAST.CDS.255) | -
METDabc: D-methionine transport via ABC system | ATP [cytosol] + H2O [cytosol] + D-Methionine [extracellular space] => ADP [cytosol] + H+ [cytosol] + D-Methionine [cytosol] + phosphate [cytosol] | several | - | unknown gene and (ERR1203921.contigs.RAST.CDS.2732 or ERR1203921.contigs.RAST.CDS.1524) and (ERR1203921.contigs.RAST.CDS.1141 or ERR1203921.contigs.RAST.CDS.2733 or ERR1203921.contigs.RAST.CDS.1525) | -
METSOX1abc: L-methionine S-oxide transport via ABC system | ATP [cytosol] + H2O [cytosol] + L-Methionine Sulfoxide [extracellular space] => ADP [cytosol] + H+ [cytosol] + L-Methionine Sulfoxide [cytosol] + phosphate [cytosol] | several | - | unknown gene and (ERR1203921.contigs.RAST.CDS.2732 or ERR1203921.contigs.RAST.CDS.1524) and (ERR1203921.contigs.RAST.CDS.1525 or ERR1203921.contigs.RAST.CDS.2733 or ERR1203921.contigs.RAST.CDS.1141) | -
METSOX2abc: L-methionine R-oxide transport via ABC system | ATP [cytosol] + H2O [cytosol] + L-methionine-R-sulfoxide [extracellular space] => ADP [cytosol] + H+ [cytosol] + L-methionine-R-sulfoxide [cytosol] + phosphate [cytosol] | several | - | (ERR1203921.contigs.RAST.CDS.1525 or ERR1203921.contigs.RAST.CDS.2733 or ERR1203921.contigs.RAST.CDS.1141) and (ERR1203921.contigs.RAST.CDS.1524 or ERR1203921.contigs.RAST.CDS.2732) and unknown gene | -
METabc: L-methionine transport via ABC system | ATP [cytosol] + H2O [cytosol] + L-methionine [extracellular space] => ADP [cytosol] + H+ [cytosol] + L-methionine [cytosol] + phosphate [cytosol] | several | - | unknown gene and (ERR1203921.contigs.RAST.CDS.2732 or ERR1203921.contigs.RAST.CDS.1524) and (ERR1203921.contigs.RAST.CDS.1525 or ERR1203921.contigs.RAST.CDS.2733 or ERR1203921.contigs.RAST.CDS.1141) | -
MK8t: Menaquinone Secretion/ Uptake (Menaquinone 8) | Menaquinone 8 [cytosol] <=> Menaquinone 8 [extracellular space] | several | - | - | -
MNLpts: mannitol transport via PEP:Pyr PTS | D-Mannitol [extracellular space] + Phosphoenolpyruvate [cytosol] => D-Mannitol 1-phosphate [cytosol] + Pyruvate [cytosol] | several | - | unknown gene and (ERR1203921.contigs.RAST.CDS.2290 or ERR1203921.contigs.RAST.CDS.2287) and ERR1203921.contigs.RAST.CDS.768 and (ERR1203921.contigs.RAST.CDS.2288 or ERR1203921.contigs.RAST.CDS.2292) and (ERR1203921.contigs.RAST.CDS.2288 or ERR1203921.contigs.RAST.CDS.2292) | -
MNabc: manganese transport via ABC system | ATP [cytosol] + H2O [cytosol] + Mn2+ [extracellular space] => ADP [cytosol] + H+ [cytosol] + Mn2+ [cytosol] + phosphate [cytosol] | several | 3.6.3.35 | unknown gene and (ERR1203921.contigs.RAST.CDS.73 or ERR1203921.contigs.RAST.CDS.2737) and (ERR1203921.contigs.RAST.CDS.2738 or ERR1203921.contigs.RAST.CDS.74) and (ERR1203921.contigs.RAST.CDS.75 or ERR1203921.contigs.RAST.CDS.2739) | -
MNt2: manganese transport in via proton symport | H+ [extracellular space] + Mn2+ [extracellular space] => H+ [cytosol] + Mn2+ [cytosol] | several | - | ERR1203921.contigs.RAST.CDS.96 or ERR1203921.contigs.RAST.CDS.2890 | -
MQN7te: Menaquinone 7 secretion | Menaquinone 7 [cytosol] => Menaquinone 7 [extracellular space] | several | - | - | -
MTHFTe: Transport of Thf, Extracellular | 5-Methyltetrahydrofolate [cytosol] => 5-Methyltetrahydrofolate [extracellular space] | several | - | - | -
NACt2r: Nicotinic acid transport by proton symport reversible | H+ [cytosol] + Nicotinate [cytosol] <=> H+ [extracellular space] + Nicotinate [extracellular space] | several | - | - | -
NAt3_1: Sodium Proton Antiporter (H:Na Is 1:1) | H+ [extracellular space] + Sodium [cytosol] <=> H+ [cytosol] + Sodium [extracellular space] | several | - | (ERR1203921.contigs.RAST.CDS.2343 or ERR1203921.contigs.RAST.CDS.2074) or (unknown gene and (ERR1203921.contigs.RAST.CDS.2343 or ERR1203921.contigs.RAST.CDS.2074)) | -
NH4tb: Transport of Ammonium ion | Ammonium [extracellular space] <=> Ammonium [cytosol] | several | 3.2.1.18 | - | -
NO2t2r: nitrite transport in via proton symport, reversible | H+ [extracellular space] + Nitrite [extracellular space] <=> H+ [cytosol] + Nitrite [cytosol] | several | - | ERR1203921.contigs.RAST.CDS.1743 or ERR1203921.contigs.RAST.CDS.693 | -
NO3abc: nitrate transport via ABC system | ATP [cytosol] + H2O [cytosol] + Nitrate [extracellular space] => ADP [cytosol] + H+ [cytosol] + Nitrate [cytosol] + phosphate [cytosol] | several | - | - | -
O2t5i: O2 transport in via diffusion | O2 [extracellular space] => O2 [cytosol] | several | - | - | -
OCDCAt2: Octadecanoate transport via proton symport | H+ [extracellular space] + octadecanoate (n-C18:0) [extracellular space] => H+ [cytosol] + octadecanoate (n-C18:0) [cytosol] | several | - | - | -
PBt: Lead (Pb+2) ABC transporter | ATP [cytosol] + H2O [cytosol] + Lead [cytosol] => ADP [cytosol] + H+ [cytosol] + Lead [extracellular space] + phosphate [cytosol] | several | - | ERR1203921.contigs.RAST.CDS.669 or ERR1203921.contigs.RAST.CDS.1978 or ERR1203921.contigs.RAST.CDS.500 or ERR1203921.contigs.RAST.CDS.2422 | -
PHEt2r: L-phenylalanine reversible transport via proton symport | H+ [extracellular space] + L-phenylalanine [extracellular space] <=> H+ [cytosol] + L-phenylalanine [cytosol] | several | - | - | -
PIabc: phosphate transport via ABC system | ATP [cytosol] + H2O [cytosol] + phosphate [extracellular space] => ADP [cytosol] + H+ [cytosol] + 2 phosphate [cytosol] | several | 3.6.3.27 | ERR1203921.contigs.RAST.CDS.1229 and (ERR1203921.contigs.RAST.CDS.202 or ERR1203921.contigs.RAST.CDS.1228) and (ERR1203921.contigs.RAST.CDS.1231 or ERR1203921.contigs.RAST.CDS.1232) and ERR1203921.contigs.RAST.CDS.1230 | -
PIt6b: Transport of Orthophosphate | H+ [extracellular space] + phosphate [extracellular space] <=> H+ [cytosol] + phosphate [cytosol] | several | 3.2.1.18 | ERR1203921.contigs.RAST.CDS.1568 | -
PNTOabc: Pantothenate transport via ECF transporter | ATP [cytosol] + H2O [cytosol] + (R)-Pantothenate [extracellular space] => ADP [cytosol] + H+ [cytosol] + phosphate [cytosol] + (R)-Pantothenate [cytosol] | several | - | - | -
PPIt2e: Diphosphate export via proton symport | H+ [cytosol] + Diphosphate [cytosol] => H+ [extracellular space] + Diphosphate [extracellular space] | several | - | ERR1203921.contigs.RAST.CDS.1568 | -
PROabc: L-proline transport via ABC system | ATP [cytosol] + H2O [cytosol] + L-proline [extracellular space] => ADP [cytosol] + H+ [cytosol] + phosphate [cytosol] + L-proline [cytosol] | several | - | ERR1203921.contigs.RAST.CDS.925 or ERR1203921.contigs.RAST.CDS.924 | -
PTRCabc: Putrescine-ABC transport | ATP [cytosol] + H2O [cytosol] + Putrescine [extracellular space] => ADP [cytosol] + H+ [cytosol] + phosphate [cytosol] + Putrescine [cytosol] | several | 3.6.3.31 | (ERR1203921.contigs.RAST.CDS.1352 or ERR1203921.contigs.RAST.CDS.2448) and (ERR1203921.contigs.RAST.CDS.2445 or ERR1203921.contigs.RAST.CDS.1351) and unknown genes and (ERR1203921.contigs.RAST.CDS.1353 or ERR1203921.contigs.RAST.CDS.2446) and (ERR1203921.contigs.RAST.CDS.2447 or ERR1203921.contigs.RAST.CDS.1354) and unknown gene | -
PYDAMabc: Pyridoxamine transport via ECF transporter | ATP [cytosol] + H2O [cytosol] + Pyridoxamine [extracellular space] => ADP [cytosol] + H+ [cytosol] + phosphate [cytosol] + Pyridoxamine [cytosol] | several | - | - | -
PYDXNabc: Pyridoxine transport via ECF transporter | ATP [cytosol] + H2O [cytosol] + Pyridoxine [extracellular space] => ADP [cytosol] + H+ [cytosol] + phosphate [cytosol] + Pyridoxine [cytosol] | several | - | - | -
PYDXabc: Pyridoxal transport via ECF transporter | ATP [cytosol] + H2O [cytosol] + Pyridoxal [extracellular space] => ADP [cytosol] + H+ [cytosol] + phosphate [cytosol] + Pyridoxal [cytosol] | several | - | - | -
Q8abc: Ubiquinone-8 uptake via ABC transporter | ATP [cytosol] + H2O [cytosol] + Ubiquinone-8 [extracellular space] => ADP [cytosol] + H+ [cytosol] + phosphate [cytosol] + Ubiquinone-8 [cytosol] | several | - | - | -
RIBFLVt2r: riboflavin transport in via proton symport reversible | H+ [extracellular space] + Riboflavin [extracellular space] <=> H+ [cytosol] + Riboflavin [cytosol] | several | - | ERR1203921.contigs.RAST.CDS.2042 | -
SALCpts: salicin transport via PEP:Pyr PTS | Phosphoenolpyruvate [cytosol] + Salicin [extracellular space] => Pyruvate [cytosol] + Salicin 6-phosphate [cytosol] | several | - | ERR1203921.contigs.RAST.CDS.768 and unknown gene and (ERR1203921.contigs.RAST.CDS.2400 or ERR1203921.contigs.RAST.CDS.2369 or ERR1203921.contigs.RAST.CDS.2104) and (ERR1203921.contigs.RAST.CDS.2400 or ERR1203921.contigs.RAST.CDS.2104 or ERR1203921.contigs.RAST.CDS.2369) and (ERR1203921.contigs.RAST.CDS.2104 or ERR1203921.contigs.RAST.CDS.2369 or ERR1203921.contigs.RAST.CDS.2400) | -
SBTpts: D sorbitol transport via PEPPyr PTS | Phosphoenolpyruvate [cytosol] + D-glucitol [extracellular space] => Pyruvate [cytosol] + D-Sorbitol 6-phosphate [cytosol] | several | - | ERR1203921.contigs.RAST.CDS.307 and unknown gene and ERR1203921.contigs.RAST.CDS.308 and ERR1203921.contigs.RAST.CDS.306 and ERR1203921.contigs.RAST.CDS.768 | -
SERt2r: L-serine reversible transport via proton symport | H+ [extracellular space] + L-serine [extracellular space] <=> H+ [cytosol] + L-serine [cytosol] | several | - | - | -
SO4t2: sulfate transport in via proton symport | H+ [extracellular space] + sulfate [extracellular space] <=> H+ [cytosol] + sulfate [cytosol] | several | - | ERR1203921.contigs.RAST.CDS.453 or ERR1203921.contigs.RAST.CDS.506 | -
SPMDabc: spermidine transport via ABC system | ATP [cytosol] + H2O [cytosol] + Spermidine [extracellular space] => ADP [cytosol] + H+ [cytosol] + phosphate [cytosol] + Spermidine [cytosol] | several | 3.6.3.31 | (ERR1203921.contigs.RAST.CDS.2446 or ERR1203921.contigs.RAST.CDS.1353) and unknown genes and (ERR1203921.contigs.RAST.CDS.2447 or ERR1203921.contigs.RAST.CDS.1354) and (ERR1203921.contigs.RAST.CDS.1351 or ERR1203921.contigs.RAST.CDS.2445) and (ERR1203921.contigs.RAST.CDS.2448 or ERR1203921.contigs.RAST.CDS.1352) | -
SUCCt2r: succinate transport via proton symport | H+ [extracellular space] + Succinate [extracellular space] <=> H+ [cytosol] + Succinate [cytosol] | several | - | - | -
SUCpts: sucrose transport via PEP:Pyr PTS | Phosphoenolpyruvate [cytosol] + Sucrose [extracellular space] => Pyruvate [cytosol] + Sucrose 6-phosphate [cytosol] | several | 2.7.1.69 | (ERR1203921.contigs.RAST.CDS.1575 or ERR1203921.contigs.RAST.CDS.2098 or ERR1203921.contigs.RAST.CDS.1180) and ERR1203921.contigs.RAST.CDS.768 and (ERR1203921.contigs.RAST.CDS.1575 or ERR1203921.contigs.RAST.CDS.2098 or ERR1203921.contigs.RAST.CDS.1180) and unknown gene | -
THFte: Tetrahydrofolate secretion | 5,6,7,8-Tetrahydrofolate [cytosol] => 5,6,7,8-Tetrahydrofolate [extracellular space] | several | - | - | -
THMabc: thiamine transport via ABC system | ATP [cytosol] + H2O [cytosol] + Thiamin [extracellular space] => ADP [cytosol] + H+ [cytosol] + phosphate [cytosol] + Thiamin [cytosol] | several | - | ERR1203921.contigs.RAST.CDS.2556 and ERR1203921.contigs.RAST.CDS.2557 and unknown gene | -
THMt3: Thiamine Transport in via Proton Antiport | H+ [cytosol] + Thiamin [extracellular space] <=> H+ [extracellular space] + Thiamin [cytosol] | several | - | ERR1203921.contigs.RAST.CDS.216 | -
THRt2r: L-threonine reversible transport via proton symport | H+ [extracellular space] + L-threonine [extracellular space] <=> H+ [cytosol] + L-threonine [cytosol] | several | - | - | -
TMAOt2r: Trimethylamine N-oxide transport via proton symport, reversible | H+ [extracellular space] + Trimethylamine N-oxide [extracellular space] <=> H+ [cytosol] + Trimethylamine N-oxide [cytosol] | several | - | - | -
TMAt2r: Trimethylamine transport via proton symport, reversible | H+ [extracellular space] + trimethylamine [extracellular space] <=> H+ [cytosol] + trimethylamine [cytosol] | several | - | - | -
TREpts: trehalose transport via PEP:Pyr PTS | Phosphoenolpyruvate [cytosol] + Trehalose [extracellular space] => Pyruvate [cytosol] + alpha,alpha-Trehalose 6-phosphate [cytosol] | several | 2.7.1.69 | ERR1203921.contigs.RAST.CDS.768 and ERR1203921.contigs.RAST.CDS.2663 and ERR1203921.contigs.RAST.CDS.2663 and unknown gene | -
TRPt2r: L-tryptophan reversible transport via proton symport | H+ [extracellular space] + L-tryptophan [extracellular space] <=> H+ [cytosol] + L-tryptophan [cytosol] | several | - | - | -
TYMt2r: Tyramine transport in via proton symport reversible | H+ [extracellular space] + Tyramine [extracellular space] <=> H+ [cytosol] + Tyramine [cytosol] | several | - | - | -
TYRt2r: L-tyrosine reversible transport via proton symport | H+ [extracellular space] + L-tyrosine [extracellular space] <=> H+ [cytosol] + L-tyrosine [cytosol] | several | - | - | -
URAt2: uracil transport in via proton symport | H+ [extracellular space] + uracil [extracellular space] => H+ [cytosol] + uracil [cytosol] | several | - | ERR1203921.contigs.RAST.CDS.216 or ERR1203921.contigs.RAST.CDS.1266 | -
VALt2r: L-valine reversible transport via proton symport | H+ [extracellular space] + L-valine [extracellular space] <=> H+ [cytosol] + L-valine [cytosol] | several | - | ERR1203921.contigs.RAST.CDS.1870 | -
XANt2: xanthine transport in via proton symport | H+ [extracellular space] + Xanthine [extracellular space] => H+ [cytosol] + Xanthine [cytosol] | several | - | ERR1203921.contigs.RAST.CDS.1648 | -
ZNabc: zinc transport via ABC system | ATP [cytosol] + H2O [cytosol] + Zinc [extracellular space] => ADP [cytosol] + H+ [cytosol] + phosphate [cytosol] + Zinc [cytosol] | several | 3.6.3.5 | ERR1203921.contigs.RAST.CDS.403 and ERR1203921.contigs.RAST.CDS.405 and ERR1203921.contigs.RAST.CDS.404 | -
r1144: Major Facilitator (Mfs) Tcdb:2.A.18.6.3 | L-glutamate [extracellular space] + Sodium [extracellular space] => L-glutamate [cytosol] + Sodium [cytosol] | several | - | ERR1203921.contigs.RAST.CDS.2308 | -
r2137: Major Facilitator(MFS) TCDB:2.A.1.14.6 | Chloride [extracellular space] <=> Chloride [cytosol] | several | - | ERR1203921.contigs.RAST.CDS.509 | -
Cuabc: Copper transport via ABC system | ATP [cytosol] + Cu2+ [extracellular space] + H2O [cytosol] => ADP [cytosol] + Cu2+ [cytosol] + H+ [cytosol] + phosphate [cytosol] | several | 3.6.3.4 | ERR1203921.contigs.RAST.CDS.669 or ERR1203921.contigs.RAST.CDS.2341 or ERR1203921.contigs.RAST.CDS.1978 or ERR1203921.contigs.RAST.CDS.500 or ERR1203921.contigs.RAST.CDS.2422 | -
Cut1: Copper export via ATPase | ATP [cytosol] + Cu2+ [cytosol] + H2O [cytosol] => ADP [cytosol] + Cu2+ [extracellular space] + H+ [cytosol] + phosphate [cytosol] | several | 3.6.3, 3.6.3.4 | ERR1203921.contigs.RAST.CDS.669 or ERR1203921.contigs.RAST.CDS.2341 or ERR1203921.contigs.RAST.CDS.1978 or ERR1203921.contigs.RAST.CDS.500 or ERR1203921.contigs.RAST.CDS.2422 | -
Kt1r: potassium transport via uniport reversible (facilitated diffusion) | potassium [extracellular space] <=> potassium [cytosol] | several | - | - | -
Kt3: potassium proton antiporter irreversible | H+ [extracellular space] + potassium [cytosol] => H+ [cytosol] + potassium [extracellular space] | several | - | ERR1203921.contigs.RAST.CDS.2344 or ERR1203921.contigs.RAST.CDS.436 | -
NH4t4: ammonium transport out via K+ antiport | potassium [cytosol] + Ammonium [extracellular space] => potassium [extracellular space] + Ammonium [cytosol] | several | - | ERR1203921.contigs.RAST.CDS.1177 | -
MG2abc: magnesium transport via ABC system | ATP [cytosol] + H2O [cytosol] + magnesium [extracellular space] => ADP [cytosol] + H+ [cytosol] + magnesium [cytosol] + phosphate [cytosol] | several | 3.6.3.2 | - | -
MGt5: magnesium transport in/out via permease (no H+) | magnesium [cytosol] <=> magnesium [extracellular space] | several | - | ERR1203921.contigs.RAST.CDS.340 | -
RIBABCte: D-ribose transport out via ABC system | ATP [cytosol] + H2O [cytosol] + D-ribose [cytosol] => ADP [cytosol] + H+ [cytosol] + phosphate [cytosol] + D-ribose [extracellular space] | several | - | ERR1203921.contigs.RAST.CDS.1686 and unknown genes | -
RIBabc: D-ribose transport via ABC system | ATP [cytosol] + H2O [cytosol] + D-ribose [extracellular space] => ADP [cytosol] + H+ [cytosol] + phosphate [cytosol] + D-ribose [cytosol] | several | 3.6.3.17 | unknown genes and ERR1203921.contigs.RAST.CDS.1686) or ERR1203921.contigs.RAST.CDS.1687 | -